Organism: Physcomitrium patens
Source: MapMan bin assignment (MapMan 3, cosmoss V1.6)

Genes assigned to this bin (57):
Pp1s352_43V6.2, Pp1s214_61V6.1, Pp1s26_247V6.1, Pp1s328_47V6.1, Pp1s284_23V6.1, Pp1s120_96V6.1, Pp1s35_107V6.1, Pp1s316_67V6.1, Pp1s314_26V6.1, Pp1s17_376V6.2, Pp1s352_43V6.1, Pp1s369_19V6.1, Pp1s309_69V6.4, Pp1s214_61V6.2, Pp1s31_131V6.1, Pp1s69_195V6.1, Pp1s375_14V6.1, Pp1s284_21V6.1, Pp1s280_45V6.1, Pp1s375_16V6.1, Pp1s288_2V6.1, Pp1s4_434V6.1, Pp1s359_10V6.1, Pp1s211_112V6.1, Pp1s309_69V6.6,
Pp1s9_391V6.1, Pp1s136_15V6.1, Pp1s71_240V6.1, Pp1s211_108V6.1, Pp1s33_361V6.1, Pp1s29_328V6.1, Pp1s369_19V6.2, Pp1s328_47V6.2, Pp1s33_361V6.2, Pp1s235_78V6.1, Pp1s67_169V6.1, Pp1s83_249V6.1, Pp1s336_70V6.1, Pp1s33_361V6.4, Pp1s309_69V6.5, Pp1s198_12V6.1, Pp1s33_361V6.3, Pp1s129_60V6.1, Pp1s309_69V6.3, Pp1s145_136V6.1, Pp1s17_376V6.1, Pp1s280_48V6.1, Pp1s16_213V6.1, Pp1s375_14V6.2, Pp1s33_361V6.5,
Pp1s109_136V6.1, Pp1s309_69V6.1, Pp1s225_55V6.1, Pp1s211_113V6.1, Pp1s456_28V6.1, Pp1s20_50V6.1, Pp1s156_68V6.1

MapMan bin: not assigned > no ontology > C2 domain-containing protein
Identifier: 35.1.19
Parent bin: not assigned > no ontology
